L-arginine biosynthesis in Nitrincola lacisaponensis

Class: Amino-acid biosynthesis. Proteins placed by automatic annotation (unreviewed entries).

Sub-pathway: N(2)-acetyl-L-ornithine from L-glutamate
Step 1 of 4: amino-acid N-acetyltransferase (EC 2.3.1.1). Genes: argA (ADINL_0690, A0A063Y1A3)
  L-glutamate + acetyl-CoA = N-acetyl-L-glutamate + CoA + H(+) [RHEA:24292]
Step 1 of 4: amino-acid N-acetyltransferase (EC 2.3.1.1); glutamate N-acetyltransferase (EC 2.3.1.35). Genes: argJ (ADINL_0601, A0A063Y9H0)
  L-glutamate + acetyl-CoA = N-acetyl-L-glutamate + CoA + H(+) [RHEA:24292]
  N(2)-acetyl-L-ornithine + L-glutamate = N-acetyl-L-glutamate + L-ornithine [RHEA:15349]
Step 2 of 4: acetylglutamate kinase (EC 2.7.2.8). Genes: argB (ADINL_2649, A0A063XXF7)
  N-acetyl-L-glutamate + ATP = N-acetyl-L-glutamyl 5-phosphate + ADP [RHEA:14629]
Step 3 of 4: N-acetyl-gamma-glutamyl-phosphate reductase (EC 1.2.1.38). Genes: argC (ADINL_2791, A0A063Y1P5)
  N-acetyl-L-glutamate 5-semialdehyde + phosphate + NADP(+) = N-acetyl-L-glutamyl 5-phosphate + NADPH + H(+) [RHEA:21588]
Step 4 of 4: acetylornithine transaminase (EC 2.6.1.11). Genes: argD (ADINL_1286, A0A063Y4U2)
  N(2)-acetyl-L-ornithine + 2-oxoglutarate = N-acetyl-L-glutamate 5-semialdehyde + L-glutamate [RHEA:18049]

Sub-pathway: carbamoyl phosphate from bicarbonate
Step 1 of 1: carbamoyl-phosphate synthase (glutamine-hydrolyzing) (EC 6.3.5.5). Genes: carA (ADINL_2834, A0A063XZ25)
  hydrogencarbonate + L-glutamine + 2 ATP + H2O = carbamoyl phosphate + L-glutamate + 2 ADP + phosphate + 2 H(+) [RHEA:18633]
  L-glutamine + H2O = L-glutamate + NH4(+) [RHEA:15889]
Step 1 of 1: carbamoyl-phosphate synthase (glutamine-hydrolyzing) (EC 6.3.5.5); carbamoyl-phosphate synthase (ammonia) (EC 6.3.4.16). Genes: carB (ADINL_2833, A0A063XWZ5)
  hydrogencarbonate + L-glutamine + 2 ATP + H2O = carbamoyl phosphate + L-glutamate + 2 ADP + phosphate + 2 H(+) [RHEA:18633]
  hydrogencarbonate + NH4(+) + 2 ATP = carbamoyl phosphate + 2 ADP + phosphate + 2 H(+) [RHEA:18029]

Sub-pathway: L-arginine from L-ornithine and carbamoyl phosphate
Step 2 of 3: argininosuccinate synthase (EC 6.3.4.5). Genes: argG (ADINL_1290, A0A063Y301)
  L-citrulline + L-aspartate + ATP = 2-(N(omega)-L-arginino)succinate + AMP + diphosphate + H(+) [RHEA:10932]
Step 3 of 3: argininosuccinate lyase (EC 4.3.2.1). Genes: argH (ADINL_0408, A0A063Y457)
  2-(N(omega)-L-arginino)succinate = fumarate + L-arginine [RHEA:24020]
